RNA processing > pre-mRNA splicing > U12-type-intron-specific minor spliceosome
Oryza sativa ssp. indica, MapMan bin assignment (PLAZA 5.0)

Identifier: 16.2.4
Parent bin: RNA processing > pre-mRNA splicing
Child terms with annotated genes: RNA processing > pre-mRNA splicing > U12-type-intron-specific minor spliceosome > U11 small nuclear ribonucleoprotein particle (snRNP) (2); RNA processing > pre-mRNA splicing > U12-type-intron-specific minor spliceosome > U11/U12 small nuclear ribonucleoprotein particle (snRNP) (4); RNA processing > pre-mRNA splicing > U12-type-intron-specific minor spliceosome > splicing factor (RBM48) (1)

RNA processing > pre-mRNA splicing > U12-type-intron-specific minor spliceosome > U11 small nuclear ribonucleoprotein particle (snRNP) (2):
OsR498G0100462700.01, OsR498G0408225400.01

RNA processing > pre-mRNA splicing > U12-type-intron-specific minor spliceosome > U11/U12 small nuclear ribonucleoprotein particle (snRNP) (4):
OsR498G0305862600.01 OsR498G0409438300.01 OsR498G0917917200.01 OsR498G0100559900.01

RNA processing > pre-mRNA splicing > U12-type-intron-specific minor spliceosome > splicing factor (RBM48) (1):
- OsR498G0202812900.01
